Polyamine metabolism
Asparagus officinalis, MapMan bin assignment (PLAZA 5.0)

Identifier: 8
Child terms with annotated genes: Polyamine metabolism > putrescine biosynthesis (5); Polyamine metabolism > spermidine biosynthesis (10); Polyamine metabolism > cadaverine biosynthesis (1); Polyamine metabolism > polyamine degradation (6)

Polyamine metabolism > putrescine biosynthesis (5):
- evm.TU.AsparagusV1_01.548.V1.1
- evm.TU.AsparagusV1_01.584.V1.1
- evm.TU.AsparagusV1_04.2388.V1.1
- evm.TU.AsparagusV1_05.2203.V1.1
- evm.TU.AsparagusV1_Unassigned.860.V1.1

Polyamine metabolism > spermidine biosynthesis (10):
evm.TU.AsparagusV1_05.2837.V1.1 evm.TU.AsparagusV1_03.1542.V1.1 evm.TU.AsparagusV1_06.442.V1.1 evm.TU.AsparagusV1_01.554.V1.1 evm.TU.AsparagusV1_07.184.V1.1 evm.TU.AsparagusV1_02.1990.V1.1 evm.TU.AsparagusV1_05.2578.V1.1 evm.TU.AsparagusV1_01.339.V1.1 evm.TU.AsparagusV1_01.28.V1.1 evm.TU.AsparagusV1_05.3434.V1.1

Polyamine metabolism > cadaverine biosynthesis (1):
evm.TU.AsparagusV1_04.2371.V1.1

Polyamine metabolism > polyamine degradation (6):
evm.TU.AsparagusV1_06.1895.V1.1, evm.TU.AsparagusV1_Unassigned.197.V1.1, evm.TU.AsparagusV1_10.124.V1.1, evm.TU.AsparagusV1_08.470.V1.1, evm.TU.AsparagusV1_08.1060.V1.1, evm.TU.AsparagusV1_01.1268.V1.1
